Organism: Roseiflexus RS-1, genome GCF_000016665.1 (Chloroflexota); 2 of 3 orthologous groups of one pathway present.

- SrkA, Homoserine kinase (COG2334; EC 2.7.1.39): ROSERS_RS09810 (WP_011956627.1, 344 aa)
  L-homoserine + ATP = O-phospho-L-homoserine + ADP + H(+)
- ThrC, Threonine synthase (COG0498; EC 4.2.3.1): ROSERS_RS15840 (WP_011957787.1, 346 aa)
  O-phospho-L-homoserine + H2O = L-threonine + phosphate
Not found in this genome: ThrB (COG0083)

Pathway or system: Threonine biosynthesis.
